Dimethylallyl diphosphate biosynthesis in Parasutterella muris

Class: Isoprenoid biosynthesis. Proteins placed by automatic annotation (unreviewed entries).

Sub-pathway: dimethylallyl diphosphate from (2E)-4-hydroxy-3-methylbutenyl diphosphate
Step 1 of 1: 4-hydroxy-3-methylbut-2-enyl diphosphate reductase (EC 1.17.7.4). Genes: ispH (E5987_04860, A0A6L6YIG3)
  isopentenyl diphosphate + 2 oxidized [2Fe-2S]-[ferredoxin] + H2O = (2E)-4-hydroxy-3-methylbut-2-enyl diphosphate + 2 reduced [2Fe-2S]-[ferredoxin] + 2 H(+) [RHEA:24488]
  dimethylallyl diphosphate + 2 oxidized [2Fe-2S]-[ferredoxin] + H2O = (2E)-4-hydroxy-3-methylbut-2-enyl diphosphate + 2 reduced [2Fe-2S]-[ferredoxin] + 2 H(+) [RHEA:24825]
